L-threonine biosynthesis in Bacillus zhangzhouensis

Class: Amino-acid biosynthesis. Proteins placed by automatic annotation (unreviewed entries).

Sub-pathway: L-threonine from L-aspartate
Step 1 of 5: aspartate kinase (EC 2.7.2.4). Genes: BA70_09760 (A0A081L7Q1), BA70_18715 (A0A081LBI7), BA70_06900 (A0A081LEW6)
  L-aspartate + ATP = 4-phospho-L-aspartate + ADP [RHEA:23776]
Step 2 of 5: aspartate-semialdehyde dehydrogenase (EC 1.2.1.11). Genes: asd (BA70_06905, A0A081LEW7)
  L-aspartate 4-semialdehyde + phosphate + NADP(+) = 4-phospho-L-aspartate + NADPH + H(+) [RHEA:24284]
Step 3 of 5: homoserine dehydrogenase (EC 1.1.1.3). Genes: BA70_01195 (A0A081LG60)
  L-homoserine + NADP(+) = L-aspartate 4-semialdehyde + NADPH + H(+) [RHEA:15761]
Step 4 of 5: homoserine kinase (EC 2.7.1.39). Genes: thrB (BA70_01205, A0A081LG62)
  L-homoserine + ATP = O-phospho-L-homoserine + ADP + H(+) [RHEA:13985]
Step 5 of 5: threonine synthase (EC 4.2.3.1). Genes: BA70_01200 (A0A081LG61)
  O-phospho-L-homoserine + H2O = L-threonine + phosphate [RHEA:10840]
